A KEGG organism pathway
Organism: Rouxiella chamberiensis (Prokaryotes > Bacteria > Enterobacteria > Rouxiella)
Derived from the reference map by orthology, which does not show that the pathway is active here.

## Reactions
  L-Tyrosine => L-Tyrosyl-tRNA(Tyr). ATP + L-Tyrosine + tRNA(Tyr) <=> AMP + Diphosphate + L-Tyrosyl-tRNA(Tyr) (R02918, EC 6.1.1.1). Catalysed by tyrosyl-tRNA synthetase: tyrS (O1V66_09575).
  L-Alanine => L-Alanyl-tRNA. ATP + L-Alanine + tRNA(Ala) <=> AMP + Diphosphate + L-Alanyl-tRNA (R03038, EC 6.1.1.7). Catalysed by alanyl-tRNA synthetase: alaS (O1V66_13865).
  L-Arginine => L-Arginyl-tRNA(Arg). ATP + L-Arginine + tRNA(Arg) <=> AMP + Diphosphate + L-Arginyl-tRNA(Arg) (R03646, EC 6.1.1.19). Catalysed by arginyl-tRNA synthetase: argS (O1V66_04225).
  L-Asparaginyl-tRNA(Asn) => L-Aspartyl-tRNA(Asn). L-Asparaginyl-tRNA(Asn) + L-Glutamate + Orthophosphate + ADP <=> L-Aspartyl-tRNA(Asn) + L-Glutamine + ATP + H2O (R04212, EC 6.3.5.6). Catalysed by aspartyl-tRNA(Asn)/glutamyl-tRNA(Gln) amidotransferase subunit A: O1V66_13885, O1V66_20895.
  L-Cysteine => L-Cysteinyl-tRNA(Cys). ATP + L-Cysteine + tRNA(Cys) <=> AMP + Diphosphate + L-Cysteinyl-tRNA(Cys) (R03650, EC 6.1.1.16). Catalysed by cysteinyl-tRNA synthetase: cysS (O1V66_12600).
  L-Glutamine => Glutaminyl-tRNA. ATP + L-Glutamine + tRNA(Gln) <=> AMP + Diphosphate + Glutaminyl-tRNA (R03652, EC 6.1.1.18). Catalysed by glutaminyl-tRNA synthetase: glnS (O1V66_12285).
  Glutaminyl-tRNA => L-Glutamyl-tRNA(Gln). Glutaminyl-tRNA + L-Glutamate + Orthophosphate + ADP <=> L-Glutamyl-tRNA(Gln) + L-Glutamine + ATP + H2O (R03905, EC 6.3.5.7). Catalysed by aspartyl-tRNA(Asn)/glutamyl-tRNA(Gln) amidotransferase subunit A: O1V66_13885, O1V66_20895.
  Glycine => Glycyl-tRNA(Gly). ATP + Glycine + tRNA(Gly) <=> AMP + Diphosphate + Glycyl-tRNA(Gly) (R03654, EC 6.1.1.14). Catalysed by glycyl-tRNA synthetase alpha chain: glyQ (O1V66_17710); glycyl-tRNA synthetase beta chain: glyS (O1V66_17715).
  L-Histidine => L-Histidyl-tRNA(His). ATP + L-Histidine + tRNA(His) <=> AMP + Diphosphate + L-Histidyl-tRNA(His) (R03655, EC 6.1.1.21). Catalysed by histidyl-tRNA synthetase: hisS (O1V66_00710).
  L-Isoleucine => L-Isoleucyl-tRNA(Ile). ATP + L-Isoleucine + tRNA(Ile) <=> AMP + Diphosphate + L-Isoleucyl-tRNA(Ile) (R03656, EC 6.1.1.5). Catalysed by isoleucyl-tRNA synthetase: ileS (O1V66_14625).
  L-Lysine => L-Lysyl-tRNA. ATP + L-Lysine + tRNA(Lys) <=> AMP + Diphosphate + L-Lysyl-tRNA (R03658, EC 6.1.1.6). Catalysed by lysyl-tRNA synthetase, class II: lysS (O1V66_21025).
  L-Methionine => L-Methionyl-tRNA. ATP + L-Methionine + tRNA(Met) <=> AMP + Diphosphate + L-Methionyl-tRNA (R03659, EC 6.1.1.10). Catalysed by methionyl-tRNA synthetase: metG (O1V66_05830).
  L-Methionyl-tRNA + 10-Formyltetrahydrofolate <=> Tetrahydrofolate + N-Formylmethionyl-tRNA (R03940, EC 2.1.2.9). Catalysed by methionyl-tRNA formyltransferase: fmt (O1V66_19075).
  L-Phenylalanine => L-Phenylalanyl-tRNA(Phe). ATP + L-Phenylalanine + tRNA(Phe) <=> AMP + Diphosphate + L-Phenylalanyl-tRNA(Phe) (R03660, EC 6.1.1.20). Catalysed by phenylalanyl-tRNA synthetase alpha chain: pheS (O1V66_09940).
  L-Serine => L-Seryl-tRNA(Ser). ATP + L-Serine + tRNA(Ser) <=> AMP + Diphosphate + L-Seryl-tRNA(Ser) (R03662, EC 6.1.1.11). Catalysed by seryl-tRNA synthetase: serS (O1V66_11245).
  L-Tryptophan => L-Tryptophanyl-tRNA(Trp). ATP + L-Tryptophan + tRNA(Trp) <=> AMP + Diphosphate + L-Tryptophanyl-tRNA(Trp) (R03664, EC 6.1.1.2). Catalysed by tryptophanyl-tRNA synthetase: trpS (O1V66_18715).
  L-Valine => L-Valyl-tRNA(Val). ATP + L-Valine + tRNA(Val) <=> AMP + Diphosphate + L-Valyl-tRNA(Val) (R03665, EC 6.1.1.9). Catalysed by valyl-tRNA synthetase: O1V66_14940.
  L-Aspartate => L-Aspartyl-tRNA(Asp). tRNA(Asp) + L-Aspartate + ATP <=> L-Aspartyl-tRNA(Asp) + Diphosphate + AMP (R05577, EC 6.1.1.12). Catalysed by aspartyl-tRNA synthetase: aspS (O1V66_04535).
  L-Glutamate => L-Glutamyl-tRNA(Glu). tRNA(Glu) + L-Glutamate + ATP <=> L-Glutamyl-tRNA(Glu) + Diphosphate + AMP (R05578, EC 6.1.1.17). Catalysed by glutamyl-tRNA synthetase: gltX (O1V66_01310).
  L-Serine => L-Seryl-tRNA(Sec). ATP + L-Serine + tRNA(Sec) <=> AMP + Diphosphate + L-Seryl-tRNA(Sec) (R08218, EC 6.1.1.11). Catalysed by seryl-tRNA synthetase: serS.
  L-Seryl-tRNA(Sec) => L-Selenocysteinyl-tRNA(Sec). L-Seryl-tRNA(Sec) + Selenophosphoric acid <=> L-Selenocysteinyl-tRNA(Sec) + Orthophosphate (R08219, EC 2.9.1.1). Catalysed by L-seryl-tRNA(Ser) seleniumtransferase: O1V66_15250.

## Other genes on the map
  O1V66_01320: tRNA-Ala [K14218]
  O1V66_01325: tRNA-Ala [K14218]
  O1V66_09685: tRNA-Val [K14237]

The pathway described above: Aminoacyl-tRNA biosynthesis - Rouxiella chamberiensis
KEGG pathway rcb00970
Class: Genetic Information Processing > Translation
